Pathway: Butanoate metabolism - Niallia sp. Man26
KEGG pathway nil00650
Organism: Niallia sp. Man26 (Prokaryotes > Bacteria > Bacilli > Niallia)
The steps and any description are KEGG's general ones. This genome's genes are matched to them by orthology.
Only part of this genome's gene assignments is listed here.
Class: Metabolism > Carbohydrate metabolism

Reactions:
- Succinate <=> Fumarate. Quinone + Succinate <=> Hydroquinone + Fumarate (R02164, EC 1.3.5.1). Catalysed by succinate dehydrogenase flavoprotein subunit: sdhA (L8T27_014515); succinate dehydrogenase iron-sulfur subunit: sdhB (L8T27_014510).
- Pyruvate => Acetyl-CoA. Acetyl-CoA + Formate <=> CoA + Pyruvate (R00212, EC 2.3.1.54). Catalysed by formate C-acetyltransferase: pflB (L8T27_009255).
- Pyruvate => (S)-2-Acetolactate. (S)-2-Acetolactate + CO2 <=> 2 Pyruvate (R00226, EC 2.2.1.6). Catalysed by acetolactate synthase I/II/III large subunit: ilvB (L8T27_014400), alsS (L8T27_019900); acetolactate synthase I/III small subunit: ilvN (L8T27_014395).
- (S)-2-Acetolactate => (R)-Acetoin. (S)-2-Acetolactate <=> (R)-Acetoin + CO2 (R02948, EC 4.1.1.5). Catalysed by acetolactate decarboxylase: budA (L8T27_019905).
- (R)-Acetoin <=> (R,R)-Butane-2,3-diol. (R,R)-Butane-2,3-diol + NAD+ <=> (R)-Acetoin + NADH + H+ (R02946, EC 1.1.1.4). Catalysed by meso-butanediol dehydrogenase / (S,S)-butanediol dehydrogenase / diacetyl reductase: L8T27_005910.
- Diacetyl => (R)-Acetoin. (R)-Acetoin + NAD+ <=> Diacetyl + NADH + H+ (R02855, EC 1.1.1.303). Catalysed by meso-butanediol dehydrogenase / (S,S)-butanediol dehydrogenase / diacetyl reductase: L8T27_005910.
- Diacetyl => (S)-Acetoin. Diacetyl + NADH + H+ <=> (S)-Acetoin + NAD+ (R09078, EC 1.1.1.304). Catalysed by meso-butanediol dehydrogenase / (S,S)-butanediol dehydrogenase / diacetyl reductase: L8T27_005910.
- (S)-Acetoin <=> (S,S)-Butane-2,3-diol. (S,S)-Butane-2,3-diol + NAD+ <=> (S)-Acetoin + NADH + H+ (R03707, EC 1.1.1.76). Catalysed by meso-butanediol dehydrogenase / (S,S)-butanediol dehydrogenase / diacetyl reductase: L8T27_005910.
- Butanal => Butanoyl-CoA. Butanal + CoA + NAD+ <=> Butanoyl-CoA + NADH + H+ (R01172, EC 1.2.1.10). Catalysed by acetaldehyde dehydrogenase / alcohol dehydrogenase: adhE (L8T27_016580).
- Butanoic acid <=> Butanoylphosphate. ATP + Butanoic acid <=> ADP + Butanoylphosphate (R01688, EC 2.7.2.7). Catalysed by butyrate kinase: buk (L8T27_012980).
- (S)-3-Hydroxybutanoyl-CoA <=> Acetoacetyl-CoA. (S)-3-Hydroxybutanoyl-CoA + NAD+ <=> Acetoacetyl-CoA + NADH + H+ (R01975, EC 1.1.1.35). Catalysed by 3-hydroxyacyl-CoA dehydrogenase: L8T27_015910.
- meso-2,3-Butanediol <=> (R)-Acetoin. meso-2,3-Butanediol + NAD+ <=> (R)-Acetoin + NADH + H+ (R10505, EC 1.1.1.-). Catalysed by meso-butanediol dehydrogenase / (S,S)-butanediol dehydrogenase / diacetyl reductase: L8T27_005910.
